Sulfur relay system - Chlamydia abortus AB7
KEGG pathway cabo04122
Organism: Chlamydia abortus AB7 (Prokaryotes > Bacteria > Chlamydiota > Chlamydia)
The steps and any description are KEGG's general ones. This genome's genes are matched to them by orthology.
Class: Genetic Information Processing > Folding, sorting and degradation

Ubiquitin and ubiquitin-like proteins (Ubls) are signalling messengers that control many cellular functions, such as cell proliferation, apoptosis, and DNA repair. It is suggested that Ub-protein modification evolved from prokaryotic sulfurtransfer systems. Molybdenum cofactor (Moco) and thiamin are sulfur-containing cofactors whose biosynthesis includes a key sulfur transfer step that uses unique sulfur carrier proteins, MoaD and ThiS. Ubiquitin, MoaD, and ThiS are all structurally related proteins whose C-termini are activated through adenylation by homologous E1-like enzymes. s2T biosynthesis may share similar chemistry with Moco and thiamin synthesis. In Saccharomyces cerevisiae, Urm1 and Uba4 function as part of a ubl protein conjugation system, though they have sequence homology to bacterial sulfur-transfer enzymes and the ability to function in sulfur transfer.

Genes
- AB7_4351: putative cysteine desulfurase [K04487; EC 2.8.1.7]
- AB7_9641: putative cysteine desulfurase [K04487; EC 2.8.1.7]
- trmU (AB7_3841): tRNA-methyltransferase [K00566; EC 2.8.1.13]
